KBase model GCF_000317475.1: Arginine and proline metabolism
Organism: Phormidium nigroviride PCC 7112
19 reactions and 17 genes.
The model file names no subsystems; reactions are grouped by the subsystem or pathway that their identifiers have in BiGG, VMH, KEGG or MetaCyc, so a group may be only a fragment of its pathway.

1. Proline dehydrogenase (rxn09188_c0), EC 1.5.99.8
   FAD + L-Proline <-> FADH2 + 1-Pyrroline-5-carboxylate  (cytosol)
   Genes: OSC7112_RS04360

2. L-Proline:NADP+ 5-oxidoreductase (rxn00931_c0), EC 1.5.1.2
   NADP + L-Proline <-> NADPH + 2 H+ + 1-Pyrroline-5-carboxylate  (cytosol)
   Genes: OSC7112_RS24750
   KEGG R01251

3. L-Proline:NAD+ 5-oxidoreductase (rxn00929_c0), EC 1.5.1.2
   NAD + L-Proline <-> NADH + 2 H+ + 1-Pyrroline-5-carboxylate  (cytosol)
   Genes: OSC7112_RS24750
   KEGG R01248

4. N2-Acetyl-L-ornithine:2-oxoglutarate aminotransferase (rxn01637_c0), EC 2.6.1.11
   2-Oxoglutarate + N-Acetylornithine <-> L-Glutamate + 2-Acetamido-5-oxopentanoate  (cytosol)
   Genes: OSC7112_RS30450
   KEGG R02283

5. ATP:L-glutamate 5-phosphotransferase (rxn00179_c0), EC 2.7.2.11
   ATP + L-Glutamate <-> ADP + L-Glutamyl 5-phosphate  (cytosol)
   Genes: OSC7112_RS04130
   KEGG R00239

6. L-glutamate-5-semialdehyde:NADP+ 5-oxidoreductase (phosphorylating) (rxn02373_c0), EC 1.2.1.41
   NADPH + H+ + L-Glutamyl 5-phosphate -> NADP + Phosphate + L-Glutamate5-semialdehyde  (cytosol)
   Genes: OSC7112_RS25025
   KEGG R03313

7. L-glutamate 5-semialdehyde dehydratase (spontaneous) (rxn02374_c0)
   L-Glutamate5-semialdehyde -> H2O + H+ + 1-Pyrroline-5-carboxylate  (cytosol)
   KEGG R03314

8. L-Glutamate 5-semialdehyde:NAD+ oxidoreductase (rxn00183_c0), EC 1.2.1.88, 1.5.1.12
   H2O + NAD + L-Glutamate5-semialdehyde -> NADH + L-Glutamate + 2 H+  (cytosol)
   Genes: OSC7112_RS04360
   KEGG R00245

9. Acetyl-CoA:L-glutamate N-acetyltransferase (rxn00192_c0), EC 2.3.1.1
   Acetyl-CoA + L-Glutamate -> CoA + H+ + N-Acetyl-L-glutamate  (cytosol)
   Genes: OSC7112_RS11850
   KEGG R00259

10. N2-Acetyl-L-ornithine:L-glutamate N-acetyltransferase (rxn01636_c0), EC 2.3.1.35
   L-Glutamate + N-Acetylornithine <-> Ornithine + N-Acetyl-L-glutamate  (cytosol)
   Genes: OSC7112_RS11850
   KEGG R02282

11. Carbamoyl-phosphate:L-ornithine carbamoyltransferase (rxn01019_c0), EC 2.1.3.3
   Ornithine + Carbamoylphosphate -> Phosphate + H+ + Citrulline  (cytosol)
   Genes: OSC7112_RS24320
   KEGG R01398

12. ATP:N-acetyl-L-glutamate 5-phosphotransferase (rxn01917_c0), EC 2.7.2.8
   ATP + N-Acetyl-L-glutamate <-> ADP + n-acetylglutamyl-phosphate  (cytosol)
   Genes: OSC7112_RS00905
   KEGG R02649

13. N-acetyl-L-glutamate-5-semialdehyde:NADP+ 5-oxidoreductase (phosphrylating) (rxn02465_c0), EC 1.2.1.38
   NADPH + H+ + n-acetylglutamyl-phosphate -> NADP + Phosphate + 2-Acetamido-5-oxopentanoate  (cytosol)
   Genes: OSC7112_RS23555
   KEGG R03443

14. L-arginine carboxy-lyase (agmatine-forming) (rxn00405_c0), EC 4.1.1.19
   L-Arginine + H+ -> CO2 + Agmatine  (cytosol)
   Genes: OSC7112_RS00970
   KEGG R00566

15. Agmatine amidinohydrolase (rxn00858_c0), EC 3.5.3.11
   H2O + Agmatine -> Urea + Putrescine  (cytosol)
   Genes: OSC7112_RS30750
   KEGG R01157

16. trans-4-Hydroxy-L-proline:(acceptor) oxidoreductase (rxn02359_c0), EC 1.5.-.-
   FAD + trans-4-Hydroxy-L-proline <-> FADH2 + 3-Hydroxy-L-1-pyrroline-5-carboxylate  (cytosol)
   Genes: OSC7112_RS04360
   KEGG R03295

17. 4-Aminobutyraldehyde:NAD+ oxidoreductase (rxn01459_c0), EC 1.2.1.3
   H2O + NADP + 4-Aminobutanal -> NADPH + 2 H+ + GABA  (cytosol)
   Genes: OSC7112_RS03580 and OSC7112_RS27145 and OSC7112_RS05525 and OSC7112_RS23000 and OSC7112_RS13910
   KEGG R01986

18. 4-aminobutanal:NAD+ 1-oxidoreductase (rxn01851_c0), EC 1.2.1.-, 1.2.1.19, 1.2.1.3
   H2O + NAD + 4-Aminobutanal -> NADH + 2 H+ + GABA  (cytosol)
   Genes: OSC7112_RS03580 and OSC7112_RS27145 and OSC7112_RS05525 and OSC7112_RS23000 and OSC7112_RS13910
   KEGG R02549

19. Urea-1-carboxylate amidohydrolase (rxn00002_c0), EC 3.5.1.54
   H2O + 3 H+ + Allophanate -> 2 CO2 + 2 NH3  (cytosol)
   Genes: OSC7112_RS07920
   KEGG R00005

Genes: OSC7112_RS04130, OSC7112_RS11850, OSC7112_RS04360, OSC7112_RS30450, OSC7112_RS00970, OSC7112_RS00905, OSC7112_RS24750, OSC7112_RS30750, OSC7112_RS03580, OSC7112_RS27145, OSC7112_RS05525, OSC7112_RS23000, OSC7112_RS13910, OSC7112_RS25025, OSC7112_RS23555, OSC7112_RS07920, OSC7112_RS24320